Target: EPDR1
Organism: Homo sapiens
Evidence: text mining, prediction, high-throughput screens or automatic expansion of pathway diagrams; not curated as such by hand
Identifier: Q9UM22
Protein name: Mammalian ependymin-related protein 1

Text-mined or predicted regulation:
- Transcription factors without a cited paper, each regulates transcription of EPDR1: CEBPA, CTCF, GATA2, GATA3, HNF4A, PRDM14, SOX2, STAT1, TAL1, TFAP2C [PAZAR, DoRothEA confidence D]; DNMT1 [IntAct, DoRothEA confidence D]; NR4A1 [ReMap, DoRothEA confidence D]